Protoporphyrin-IX biosynthesis in Bifidobacterium callimiconis

Class: Porphyrin-containing compound metabolism. Proteins placed by automatic annotation (unreviewed entries).

Sub-pathway: coproporphyrinogen-III from 5-aminolevulinate
Step 1 of 4: porphobilinogen synthase (EC 4.2.1.24). Genes: D2E23_1928 (A0A430FB53)
  2 5-aminolevulinate = porphobilinogen + 2 H2O + H(+) [RHEA:24064]
